Nucleotide Metabolism in Acholeplasma granularum ATCC 19168
Subsystem of EMBL GEMs Acholeplasma granularum ATCC 19168, a genome-scale metabolic model of Acholeplasma granularum ATCC 19168. It holds 3 reactions and 3 genes.
The model file names no subsystems; reactions are grouped by the subsystem or pathway that their identifiers have in BiGG, VMH, KEGG or MetaCyc, so a group may be only a fragment of its pathway.

1. Adenylate kinase (Inorganic triphosphate) (ADK2), EC 2.7.4.3
   AMP + Inorganic triphosphate <=> ADP + Diphosphate  (cytosol)
   Genes: WP_025725591.1

2. CTP synthase  NH3 (CTPS1), EC 6.3.4.2
   ATP + Ammonium + UTP => ADP + CTP + 2 H+ + Phosphate  (cytosol)
   Genes: WP_025724958.1

3. 5-Methylcytosine aminohydrolase (MCSNAH), EC 3.5.4.1
   H+ + H2O + 5-Methylcytosine <=> Ammonium + Thymine  (cytosol)
   Genes: WP_025725055.1

Genes: WP_025725591.1, WP_025724958.1, WP_025725055.1